CLUAP1: predicted functional interactions
Reactome functional interaction network. Organism: Homo sapiens.

- CLUAP1 has a predicted functional interaction (classifier score) with CEP162 (0.91), CEP83 (0.92), IFT70A (0.97), RSPH9 (0.90).